Pathway: Carbapenem biosynthesis - Streptomyces cyaneochromogenes
KEGG pathway scya00332
Organism: Streptomyces cyaneochromogenes (Prokaryotes > Bacteria > Actinomycetota > Streptomyces)
The steps and any description are KEGG's general ones. This genome's genes are matched to them by orthology.
Class: Metabolism > Biosynthesis of other secondary metabolites

Carbapenems are broad-spectrum beta-lactam antibiotics, which are often considered as the antibiotics of last resort. A naturally occurring carbapenem, thienamycin, was first discovered in Streptomyces cattleya. This diagram shows how a simple carbapenem, carbapenem-3-carboxylate, is synthesized from malonyl-CoA and pyrroline-5-carboxylate. For structurally complex carbapenems, such as thienamycin, olivanic acid, epi-thienamycin and carbapenems of the OA-6129 group, uncertainty remains about the mechanism and timing for the inversion of the C-5 carbapenam bridgehead, the desaturation of the C-2/C-3 bond and the attachment of the C-2 and C-6 side chains.

Reactions:
  L-Glutamate => L-Glutamyl 5-phosphate. ATP + L-Glutamate <=> ADP + L-Glutamyl 5-phosphate (R00239, EC 2.7.2.11). Catalysed by glutamate 5-kinase: EJ357_15510.
  L-Glutamyl 5-phosphate => L-Glutamate 5-semialdehyde. L-Glutamate 5-semialdehyde + Orthophosphate + NADP+ <=> L-Glutamyl 5-phosphate + NADPH + H+ (R03313, EC 1.2.1.41). Catalysed by glutamate-5-semialdehyde dehydrogenase: EJ357_15500.
